GDP-L-fucose biosynthesis via de novo pathway in Citrifermentans bremense

Class: Nucleotide-sugar biosynthesis. Proteins placed by automatic annotation (unreviewed entries).

Sub-pathway: GDP-L-fucose from GDP-alpha-D-mannose
Step 2 of 2: GDP-L-fucose synthase (EC 1.1.1.271). Genes: fcl (GEOBRER4_n3173, A0A6S6M3K7)
  GDP-beta-L-fucose + NADP(+) = GDP-4-dehydro-alpha-D-rhamnose + NADPH + H(+) [RHEA:18885]
